Organism: Quercus lobata
Source: MapMan bin assignment (PLAZA 5.0)

Genes assigned to this bin (2):
- QL03p051355
- TCP20 (TEOSINTE BRANCHED 1, cycloidea, PCF (TCP)-domain family protein 20)

MapMan bin: Multi-process regulation > circadian clock system > morning element regulation > activation factor (TCP20)
Identifier: 27.1.5.2
Parent bin: Multi-process regulation > circadian clock system > morning element regulation
